Organism: Sediminitomix flava. Proteins placed by automatic annotation (unreviewed entries).

Sub-pathway: L-threonine from L-aspartate
Step 1 of 5: aspartate kinase (EC 2.7.2.4). Genes: BC781_103249 (A0A315Z9Z4), BC781_102391 (A0A315ZB92)
  L-aspartate + ATP = 4-phospho-L-aspartate + ADP [RHEA:23776]
Step 1 of 5: aspartate kinase (EC 2.7.2.4); homoserine dehydrogenase (EC 1.1.1.3). Genes: BC781_1011373 (A0A316A5D9)
  L-aspartate + ATP = 4-phospho-L-aspartate + ADP [RHEA:23776]
  L-homoserine + NAD(+) = L-aspartate 4-semialdehyde + NADH + H(+) [RHEA:15757]
  L-homoserine + NADP(+) = L-aspartate 4-semialdehyde + NADPH + H(+) [RHEA:15761]
Step 2 of 5: aspartate-semialdehyde dehydrogenase (EC 1.2.1.11). Genes: asd (BC781_1112, A0A315YXS2)
  L-aspartate 4-semialdehyde + phosphate + NADP(+) = 4-phospho-L-aspartate + NADPH + H(+) [RHEA:24284]
Step 3 of 5: homoserine dehydrogenase (EC 1.1.1.3). Genes: BC781_10250 (A0A315ZBH6)
  L-homoserine + NADP(+) = L-aspartate 4-semialdehyde + NADPH + H(+) [RHEA:15761]
Step 4 of 5: homoserine kinase (EC 2.7.1.39). Genes: thrB (BC781_1011372, A0A315ZHB7)
  L-homoserine + ATP = O-phospho-L-homoserine + ADP + H(+) [RHEA:13985]
Step 5 of 5: threonine synthase (EC 4.2.3.1). Genes: BC781_101807 (A0A316A3Y6)
  O-phospho-L-homoserine + H2O = L-threonine + phosphate [RHEA:10840]

Pathway: L-threonine biosynthesis (amino-acid biosynthesis) in Sediminitomix flava.
